MapMan bin: Chromatin organisation > histone chaperone activities > HIRA histone chaperone complex
Species: Tripterygium wilfordii
Database: MapMan bin assignment (PLAZA 5.0)
Identifier: 12.2.3
Parent bin: Chromatin organisation > histone chaperone activities
Child terms with annotated genes: Chromatin organisation > histone chaperone activities > HIRA histone chaperone complex > component HIRA (2); Chromatin organisation > histone chaperone activities > HIRA histone chaperone complex > component UBN (2); Chromatin organisation > histone chaperone activities > HIRA histone chaperone complex > component CABIN1 (1)

Chromatin organisation > histone chaperone activities > HIRA histone chaperone complex > component HIRA (2):
TWI31G1346, TWI79G1394

Chromatin organisation > histone chaperone activities > HIRA histone chaperone complex > component UBN (2):
TWI32G1117, TWI34G0175

Chromatin organisation > histone chaperone activities > HIRA histone chaperone complex > component CABIN1 (1):
TWI34G0160
